Path2Models BMID000000142422: Glycine, serine and threonine metabolism
Organism: Brucella suis biovar 1 (strain 1330)
32 reactions and 32 genes.
The model assigns no subsystems; reactions are grouped by the KEGG pathway of their KEGG reaction, so a group may be only a fragment of its pathway. Arrows are two-way because the pipeline did not curate directions.

1. ATP:L-aspartate 4-phosphotransferase (MNXR861_i), EC 2.7.2.4
   ATP + L-aspartate(1-) ⇌ 4-phosphonato-L-aspartic acid(2-) + ADP  (intracellular)
   Genes: BS1330_I1865

2. L-Aspartate-4-semialdehyde:NADP+ oxidoreductase (phosphorylating) (MNXR832_i), EC 1.2.1.11
   H(+) + 4-phosphonato-L-aspartic acid(2-) + NADPH ⇌ L-aspartate 4-semialdehyde + NADP(+) + phosphate  (intracellular)
   Genes: BS1330_II0880

3. L-Homoserine:NAD+ oxidoreductase (MNXR3044_i), EC 1.1.1.3
   H(+) + NADH(2-) + L-aspartate 4-semialdehyde ⇌ L-homoserine zwitterion + NAD(+)  (intracellular)
   Genes: BS1330_I1270

4. ATP:L-homoserine O-phosphotransferase (MNXR3047_i), EC 2.7.1.39
   H(+) + O-phosphonato-L-homoserine(2-) + ADP ⇌ ATP + L-homoserine zwitterion  (intracellular)
   Genes: BS1330_I0477

5. L-homoserine:NADP+ oxidoreductase (MNXR3045_i), EC 1.1.1.3
   H(+) + L-aspartate 4-semialdehyde + NADPH ⇌ L-homoserine zwitterion + NADP(+)  (intracellular)
   Genes: BS1330_I1270

6. p-Cumic alcohol:NADP+ oxidoreductase (MNXR947_i), EC 1.2.1.8
   H2O + betaine aldehyde + NADP(+) ⇌ 2 H(+) + betaine + NADPH  (intracellular)
   Genes: BS1330_I0548

7. p-cumic alcohol:NAD+ oxidoreductase (MNXR946_i), EC 1.2.1.3, 1.2.1.8
   H2O + betaine aldehyde + NAD(+) ⇌ 2 H(+) + NADH(2-) + betaine  (intracellular)
   Genes: BS1330_I0548

8. Trimethylaminoacetate:L-homosysteine S-methyltransferase (MNXR949_i), EC 2.1.1.5
   homocysteine zwitterion + betaine ⇌ N,N-dimethylglycine zwitterion + L-methionine zwitterion  (intracellular)
   Genes: BS1330_I0188

9. 3-Phospho-D-glycerate:NAD+ 2-oxidoreductase (MNXR4184_i), EC 1.1.1.95
   H(+) + NADH(2-) + 3-phospho-hydroxypyruvate ⇌ 3-phospho-D-glycerate + NAD(+)  (intracellular)
   Genes: BS1330_I1679 or BS1330_II0450

10. 2-Phospho-D-glycerate 2,3-phosphomutase (MNXR4195_i), EC 5.4.2.1, 5.4.2.4
   3-phospho-D-glycerate ⇌ 2-phospho-D-glycerate  (intracellular)
   Genes: BS1330_II1044

11. D-Glycerate:NAD+ 2-oxidoreductase (MNXR2769_i), EC 1.1.1.26, 1.1.1.29, 1.1.1.79, 1.1.1.81
   H(+) + NADH(2-) + 3-hydroxypyruvate ⇌ D-glycerate + NAD(+)  (intracellular)
   Genes: BS1330_I0005 or BS1330_I0356

12. D-Glycerate:NADP+ 2-oxidoreductase (MNXR3016_i), EC 1.1.1.79, 1.1.1.81, 1.1.1.92
   H(+) + 3-hydroxypyruvate + NADPH ⇌ D-glycerate + NADP(+)  (intracellular)
   Genes: BS1330_I0005 or BS1330_I0356

13. R08558 (MNXR18214_i), EC 1.1.1.-, 1.1.1.1
   H(+) + betaine aldehyde + NADPH ⇌ NADP(+) + choline  (intracellular)
   Genes: BS1330_I0549

14. choline:acceptor 1-oxidoreductase (MNXR56289_i), EC 1.1.99.1
   choline + an oxidized electron acceptor ⇌ AH2 + betaine aldehyde  (intracellular)
   Genes: BS1330_I0549

15. R08557 (MNXR1151_i), EC 1.1.1.-, 1.1.1.1, 1.1.99.1
   H(+) + NADH(2-) + betaine aldehyde ⇌ NAD(+) + choline  (intracellular)
   Genes: BS1330_I0549

16. dihydrolipoylprotein:NAD+ oxidoreductase (MNXR2572_i), EC 1.8.1.4
   H(+) + NADH(2-) + lipoylprotein ⇌ dihydrolipoylprotein + NAD(+)  (intracellular)
   Genes: BS1330_I1122 or BS1330_I1912 or BS1330_II0522

17. S-aminomethyldihydrolipoylprotein:(6S)-tetrahydrofolate aminomethyltransferase (ammonia-forming) (MNXR55550_i), EC 2.1.2.10
   NH4(+) + dihydrolipoylprotein + (6R)-5,10-methylenetetrahydrofolate ⇌ (6S)-5,6,7,8-tetrahydrofolate + S(8)-aminomethyldihydrolipoylprotein  (intracellular)
   Genes: BS1330_II0720 or BS1330_I0761

18. glycine:lipoylprotein oxidoreductase (decarboxylating and acceptor-aminomethylating) (MNXR55549_i), EC 1.4.4.2
   CO(2) + S(8)-aminomethyldihydrolipoylprotein ⇌ glycine + lipoylprotein  (intracellular)
   Genes: BS1330_II0718

19. L-Allothreonine acetaldehyde-lyase (MNXR5056_i), EC 4.1.2.48, 4.1.2.49, 4.1.2.5
   glycine + acetaldehyde ⇌ L-allothreonine zwitterion  (intracellular)
   Genes: BS1330_II0052

20. sarcosine:oxygen oxidoreductase (demethylating) (MNXR4772_i), EC 1.5.3.1
   H2O + sarcosine + dioxygen ⇌ hydrogen peroxide + glycine + formaldehyde  (intracellular)
   Genes: BS1330_I0229 or BS1330_I0230 or BS1330_I0231 or BS1330_I0232

21. sarcosine:electron-transfer flavoprotein oxidoreductase (demethylating) (MNXR59169_i), EC 1.5.8.3
   H2O + Electron-transferring flavoprotein + sarcosine ⇌ a reduced electron-transfer flavoprotein + glycine + formaldehyde  (intracellular)
   Genes: BS1330_I0229 or BS1330_I0230 or BS1330_I0231 or BS1330_I0232

22. 5,10-Methylenetetrahydrofolate:glycine hydroxymethyltransferase (MNXR2619_i), EC 2.1.2.1
   (6R)-5,10-methylenetetrahydrofolate + H2O + glycine ⇌ L-serine + (6S)-5,6,7,8-tetrahydrofolate  (intracellular)
   Genes: BS1330_I0761 or BS1330_II0720

23. O-phospho-L-serine phosphohydrolase (MNXR4486_i), EC 3.1.3.2, 3.1.3.26, 3.1.3.3, 3.1.3.8
   H2O + O-phospho-L-serine ⇌ L-serine + phosphate  (intracellular)
   Genes: BS1330_I1385

24. L-serine ammonia-lyase (MNXR4812_i), EC 4.2.1.13, 4.3.1.15, 4.3.1.17, 4.3.1.19
   NH4(+) + pyruvate ⇌ L-serine  (intracellular)
   Genes: BS1330_I1171 or BS1330_I1047

25. CDP-diacylglycerol:L-serine 3-phosphatidyltransferase (MNXR58187_i), EC 2.7.8.8
   H(+) + CMP + 3-sn-phosphatidyl-L-serine ⇌ a CDP-diacylglycerol + L-serine  (intracellular)
   Genes: BS1330_I0445

26. L-serine hydro-lyase [adding 1-C-(indol-3-yl)glycerol 3-phosphate; L-tryptophan and glyceraldehyde-3-phosphate-forming] (MNXR5139_i), EC 4.2.1.20
   H2O + D-glyceraldehyde 3-phosphate + L-tryptophan zwitterion ⇌ L-serine + (1S,2R)-1-C-(indol-3-yl)glycerol 3-phosphate(2-)  (intracellular)
   Genes: BS1330_I2102 or BS1330_I2104

27. L-Serine:glyoxylate aminotransferase (MNXR5465_i), EC 2.6.1.45
   L-serine + glyoxylate ⇌ glycine + 3-hydroxypyruvate  (intracellular)
   Genes: BS1330_I0761

28. L-threonine acetaldehyde-lyase (glycine-forming) (MNXR5055_i), EC 4.1.2.48, 4.1.2.5
   glycine + acetaldehyde ⇌ L-threonine zwitterion  (intracellular)
   Genes: BS1330_II0052

29. L-threonine ammonia-lyase (2-oxobutanoate-forming) (MNXR5058_i), EC 4.3.1.19
   NH4(+) + 2-oxobutanoate ⇌ L-threonine zwitterion  (intracellular)
   Genes: BS1330_I1047

30. O-phospho-L-homoserine phosphate-lyase (adding water;L-threonine-forming) (MNXR5064_i), EC 4.2.3.1, 4.2.99.2
   O-phosphonato-L-homoserine(2-) + H2O ⇌ L-threonine zwitterion + phosphate  (intracellular)
   Genes: BS1330_I0485

31. succinyl-CoA:glycine C-succinyltransferase (decarboxylating) (MNXR628_i), EC 2.3.1.37
   H(+) + glycine + succinyl-CoA(5-) ⇌ CoA + CO(2) + 5-aminolevulinate  (intracellular)
   Genes: BS1330_I0320

32. 3-Phosphoserine:2-oxoglutarate aminotransferase (MNXR32268_i), EC 2.6.1.52
   2-oxoglutarate + O-phospho-L-serine ⇌ 3-phospho-hydroxypyruvate + L-glutamate  (intracellular)
   Genes: BS1330_I1681

Genes: BS1330_II1044, BS1330_I0549, BS1330_I0548, BS1330_I1679, BS1330_II0450, BS1330_II0052, BS1330_I1865, BS1330_I1681, BS1330_I0229, BS1330_I0230, BS1330_I0231, BS1330_I0232, BS1330_I1385, BS1330_I0761, BS1330_II0720, BS1330_I1047, BS1330_I0485, BS1330_II0880, BS1330_I1171, BS1330_I0477, BS1330_II0718, BS1330_I0320, BS1330_I1270, BS1330_I0005, BS1330_I0356, BS1330_I1122, BS1330_I1912, BS1330_II0522, BS1330_I0445, BS1330_I2102, BS1330_I2104, BS1330_I0188